Pathway: Other types of O-glycan biosynthesis - Corynebacterium kroppenstedtii
KEGG pathway ckp00514
Organism: Corynebacterium kroppenstedtii (Prokaryotes > Bacteria > Actinomycetota > Corynebacterium)
The steps and any description are KEGG's general ones. This genome's genes are matched to them by orthology.
Class: Metabolism > Glycan biosynthesis and metabolism

O-linked glycosylation is the attachment of monosaccharides to the hydroxyl groups of amino acids, mostly serine and threonine, and is found in eukaryotes, archaea and bacteria. O-glycans exhibit diverse types of modifications where the innermost monosaccharide is N-acetylgalactosamine (map00512), mannose in mammals (map00515), and others (this map) including N-acetylglucosamine, fucose, glucose, galactose, mannose in yeast and arabinose in plants.

Reactions:
  Dolichyl phosphate D-mannose + [Protein]-L-serine <=> Dolichyl phosphate + G13027 (R07620, EC 2.4.1.109). Catalysed by dolichyl-phosphate-mannose-protein mannosyltransferase: ckrop_0513.
